Oxidative phosphorylation in Moneilema appressum

Class: Energy metabolism. Proteins placed by automatic annotation (unreviewed entries).

Member: cytochrome-c oxidase (EC 7.1.1.9). Genes: COI (Q6DQA8)
  4 Fe(II)-[cytochrome c] + O2 + 8 H(+)(in) = 4 Fe(III)-[cytochrome c] + 2 H2O + 4 H(+)(out) [RHEA:11436]
